Organism: Punica granatum
Source: MapMan bin assignment (PLAZA 5.0)

Genes assigned to this bin (3):
- PGR031G3768
- PGR044G0146
- PGR102G0781

MapMan bin: Lipid metabolism > fatty acid biosynthesis > acetyl-CoA carboxylation > polymeric acetyl-CoA carboxylase complex > BC-BCCP-BADC subcomplex > regulatory subunit (BADC)
Identifier: 5.1.3.2.3.3
Parent bin: Lipid metabolism > fatty acid biosynthesis > acetyl-CoA carboxylation > polymeric acetyl-CoA carboxylase complex > BC-BCCP-BADC subcomplex
